AGORA2 Pseudomonas aeruginosa PA7: Tryptophan metabolism
Organism: Pseudomonas aeruginosa PA7
20 reactions and 60 genes.
Reactions are grouped by the subsystem they have in other AGORA2 strains.

1. 5-Hydroxy-L-Tryptophan Decarboxy-Lyase, EC 4.1.1.28
   5-hydroxy-L-tryptophan + H+ -> CO2 + Serotonin  (cytoplasm)
   Genes: PSPA7_RS06915 or WP_012074668.1
   MetaNetX MNXR95078

2. 5-Hydroxyindoleacetaldehyde:Oxygen Oxidoreductase, EC 1.2.3.1
   (5-hydroxyindol-3-yl)acetaldehyde + H2O + O2 -> 5-Hydroxyindoleacetate + Hydrogen peroxide + H+  (cytoplasm)
   Genes: WP_012076115.1 or WP_012077354.1 or WP_012076081.1
   MetaNetX MNXR95080

3. 5-Hydroxykynurenamine Decarboxy-Lyase, EC 4.1.1.28
   5-hydroxykynurenine + H+ -> 5-Hydroxykynurenamine + CO2  (cytoplasm)
   Genes: PSPA7_RS06915 or WP_012074668.1
   MetaNetX MNXR279

4. Acetyl Coenzyme A C-Acetyltransferase, EC 2.3.1.9
   2 Acetyl-CoA <-> Acetoacetyl-CoA + CoA  (cytoplasm)
   Genes: PSPA7_RS10265 or PSPA7_RS12820 or PSPA7_RS07990 or fadA or PSPA7_RS16940 or PSPA7_RS26285 or PSPA7_RS15650 or PSPA7_RS05625 or PSPA7_RS10265 or WP_012074476.1 or PSPA7_RS20750 or WP_012077515.1 or WP_012075519.1 or PSPA7_RS16940 or PSPA7_RS26285 or PSPA7_RS05625 or WP_012074819.1 or WP_012074730.1 or WP_012076215.1 or PSPA7_RS07405 or B7D75_RS14970 or WP_012073867.1 or PSPA7_RS07990 or PSPA7_RS12820
   Rhea 21039; KEGG R00238; MetaNetX MNXR95194

5. anthranilate synthase, EC 4.1.3.27
   chorismate + L-glutamine -> anthranilate + L-glutamate + H+ + Pyruvate  (cytoplasm)
   Genes: 381754.6.720_1.peg or 381754.6.754_2.peg
   MetaNetX MNXR32743

6. anthranilate phosphoribosyltransferase, EC 2.4.2.18
   anthranilate + 5-Phospho-alpha-D-ribose 1-diphosphate -> Diphosphate + N-(5-Phospho-D-ribosyl)anthranilate  (cytoplasm)
   Genes: 381754.6.755_5.peg
   MetaNetX MNXR68365

7. phosphoribosylanthranilate isomerase, EC 5.3.1.24
   N-(5-Phospho-D-ribosyl)anthranilate <-> 1-(2-Carboxyphenylamino)-1-deoxy-D-ribulose 5-phosphate  (cytoplasm)
   Genes: 381754.6.1940_6.peg
   MetaNetX MNXR4422

8. indole-3-glycerol-phosphate synthase, EC 4.1.1.48
   1-(2-Carboxyphenylamino)-1-deoxy-D-ribulose 5-phosphate + H+ -> C-(3-Indolyl)-glycerol 3-phosphate + CO2 + H2O  (cytoplasm)
   Genes: 381754.6.756_9.peg
   MetaNetX MNXR3091

9. tryptophan synthase (indoleglycerol phosphate), EC 4.2.1.20
   C-(3-Indolyl)-glycerol 3-phosphate + L-serine -> Glyceraldehyde 3-phosphate + H2O + L-tryptophan  (cytoplasm)
   Genes: 381754.6.36_10.peg or 381754.6.37_11.peg
   MetaNetX MNXR7565

10. (1S,2R)-1-C-(indol-3-yl)glycerol 3-phosphate, EC 4.2.1.20
   C-(3-Indolyl)-glycerol 3-phosphate <-> Glyceraldehyde 3-phosphate + Indole  (cytoplasm)
   Genes: (PSPA7_RS00180 and PSPA7_RS00185) or PSPA7_RS28575
   MetaNetX MNXR9546

11. tryptophan synthase (indole), EC 4.2.1.122, 4.2.1.20
   Indole + L-serine -> H2O + L-tryptophan  (cytoplasm)
   Genes: (PSPA7_RS00185 and PSPA7_RS00180) or PSPA7_RS28575

12. L-Tryptophan Decarboxy-Lyase, EC 4.1.1.28
   H+ + L-tryptophan -> CO2 + Tryptamine  (cytoplasm)
   Genes: PSPA7_RS06915 or WP_012074668.1
   Rhea 30342; KEGG R00685; MetaNetX MNXR101250

13. L-Tryptophan:Oxygen 2, 3-Oxidoreductase (Decyclizing), EC 1.13.11.11, 1.13.11.52
   O2 + L-tryptophan -> N-formyl-L-kynurenine  (cytoplasm)
   Genes: PSPA7_RS12620 or kynA or PSPA7_RS12620 or kynA
   KEGG R00678; MetaNetX MNXR104944

14. N-Formyl-L-Kynurenine Amidohydrolase, EC 3.5.1.9
   N-formyl-L-kynurenine + H2O -> L-kynurenine + Formate + H+  (cytoplasm)
   Genes: PSPA7_RS15250 or WP_012075964.1
   Rhea 13012; KEGG R01959; MetaNetX MNXR99596

15. anthranilate synthase 2, EC 4.1.3.27
   chorismate + Ammonium -> anthranilate + H2O + H+ + Pyruvate  (cytoplasm)
   Genes: ((PSPA7_RS03590 or PSPA7_RS20890) and (PSPA7_RS03765 or PSPA7_RS20885)) or prpB or PSPA7_RS22455
   MetaNetX MNXR81688

16. 5-(2-Formylethyl)-4,6-dihydroxypicolinate: NADP+ Oxidoreductase
   5-(beta-Formylethyl)-4,6-dihydroxypicolinate + H2O + NADP+ <-> 5-(beta-Carboxyethyl)-4,6-dihydroxypicolinate + 2 H+ + NADPH  (cytoplasm)
   Genes: PSPA7_RS08675 or PSPA7_RS09645 or asd or WP_012075056.1

17. 5-(2-Formylethyl)-4,6-dihydroxypicolinate: NAD+ Oxidoreductase
   5-(beta-Formylethyl)-4,6-dihydroxypicolinate + H2O + NAD+ <-> 5-(beta-Carboxyethyl)-4,6-dihydroxypicolinate + 2 H+ + NADH  (cytoplasm)
   Genes: WP_012075056.1 or PSPA7_RS08675 or PSPA7_RS09645 or asd

18. 3-Hydroxy-L-Kynurenine Hydrolase, EC 3.7.1.3
   H2O + 3-hydroxy-L-kynurenine -> 3-hydroxyanthranilate + L-alanine  (cytoplasm)
   Genes: WP_012075965.1 or PSPA7_RS15255
   Rhea 25146; KEGG R02668; MetaNetX MNXR100656

19. Catalase, EC 1.11.1.6
   2 3-hydroxyanthranilate + 4 O2 -> Cinnavalininate + 2 Hydrogen peroxide + 4 H+ + 2 superoxide  (cytoplasm)
   Genes: PSPA7_RS25060 or PSPA7_RS15910 or PSPA7_RS25055 or WP_012077347.1 or PSPA7_RS04130 or WP_012077348.1 or WP_012076079.1 or katA or PSPA7_RS15045
   KEGG R02670

20. Picolinic Acid Decarboxylase, EC 4.1.1.45
   cis,cis-2-amino-3-(3-oxoprop-1-enyl)but-2-enedioate + H+ -> 2-aminomuconate 6-semialdehyde(1-) + CO2  (cytoplasm)
   Genes: WP_012077824.1 or PSPA7_RS14070
   Rhea 16560; KEGG R04323; MetaNetX MNXR102410

Genes: PSPA7_RS06915, WP_012074668.1, WP_012076115.1, WP_012077354.1, WP_012076081.1, PSPA7_RS10265, PSPA7_RS12820, PSPA7_RS07990, fadA, PSPA7_RS16940, PSPA7_RS26285, PSPA7_RS15650, PSPA7_RS05625, WP_012074476.1, PSPA7_RS20750, WP_012077515.1, WP_012075519.1, WP_012074819.1, WP_012074730.1, WP_012076215.1, PSPA7_RS07405, B7D75_RS14970, WP_012073867.1, 381754.6.755_5.peg, 381754.6.720_1.peg, 381754.6.754_2.peg, PSPA7_RS03590, PSPA7_RS20890, PSPA7_RS03765, PSPA7_RS20885, prpB, PSPA7_RS22455, PSPA7_RS08675, PSPA7_RS09645, asd, WP_012075056.1, PSPA7_RS15250, WP_012075964.1, WP_012075965.1, PSPA7_RS15255, PSPA7_RS25060, PSPA7_RS15910, PSPA7_RS25055, WP_012077347.1, PSPA7_RS04130, WP_012077348.1, WP_012076079.1, katA, PSPA7_RS15045, 381754.6.756_9.peg, WP_012077824.1, PSPA7_RS14070, 381754.6.1940_6.peg, PSPA7_RS12620, kynA, 381754.6.36_10.peg, 381754.6.37_11.peg, PSPA7_RS00185, PSPA7_RS00180, PSPA7_RS28575